Organism: Boseaceae bacterium BT-24-1, genome GCA_025846845.1 (Alphaproteobacteria); 7 of 9 orthologous groups of one pathway present.

- NadB, Aspartate oxidase (COG0029; EC 1.4.3.16): OIU35_32920 (MCV9941175.1, 528 aa)
- NadA, Quinolinate synthase (COG0379; EC 2.5.1.72): OIU35_32915 (MCV9941174.1, 324 aa)
- NadC, Nicotinate-nucleotide pyrophosphorylase (COG0157; EC 2.4.2.19): OIU35_16140 (MCV9937886.1, 277 aa)
- PncB, Nicotinate phosphoribosyltransferase (COG1488; EC 6.3.4.21): OIU35_09640 (MCV9936625.1, 434 aa)
- NadD, Nicotinate mononucleotide adenylyltransferase (COG1057; EC 2.7.7.18): OIU35_07995 (MCV9936303.1, 203 aa)
- NadE, NAD+ synthase (COG0171; EC 6.3.1.5): OIU35_19275 (MCV9938493.1, 579 aa)
- PncC, Nicotinamide mononucleotide deamidase (COG1546; EC 3.5.1.42): OIU35_02105 (MCV9935146.1, 165 aa), OIU35_12305 (MCV9937148.1, 207 aa)
Not found in this genome: NadR (COG1056), NadR3 (COG3172)

Pathway or system: NAD biosynthesis.
